One subsystem of AGORA2 Lachnospiraceae nov ERR1022308, a genome-scale metabolic model of Lachnospiraceae nov ERR1022308, version 2.01: 7 reactions and 8 genes.
Reactions are grouped by the subsystem they have in other AGORA2 strains.

1. N-acetylglutamate synthase, EC 2.3.1.1
   Acetyl-CoA + L-glutamate => N-acetyl-L-glutamate(2-) + CoA + H+  (cytoplasm)
   Genes: ERR1022308.contigs.RAST.CDS.2540

2. Acetylornithine deacetylase, reversible, EC 3.5.1.14, 3.5.1.16
   N(2)-acetyl-L-ornithine + H2O <=> Acetate + Ornithine  (cytoplasm)
   Genes: ERR1022308.contigs.RAST.CDS.811 or ERR1022308.contigs.RAST.CDS.757

3. ornithine carbamoyltransferase, EC 2.1.3.3
   Carbamoyl phosphate + Ornithine <=> L-citrulline + H+ + phosphate  (cytoplasm)
   Genes: ERR1022308.contigs.RAST.CDS.1849 or ERR1022308.contigs.RAST.CDS.810

4. Ornithine Decarboxylase, EC 4.1.1.17
   H+ + Ornithine => CO2 + Putrescine  (cytoplasm)
   Genes: ERR1022308.contigs.RAST.CDS.1043

5. N-acetyl-g-glutamyl-phosphate reductase, EC 1.2.1.38
   2-acetamido-5-oxopentanoate + NADP+ + phosphate <=> N-acetyl-L-gamma-glutamyl phosphate(3-) + H+ + NADPH  (cytoplasm)
   Genes: ERR1022308.contigs.RAST.CDS.2542

6. Arginase, EC 3.5.3.1
   L-arginine + H2O => Ornithine + Urea  (cytoplasm)
   Genes: ERR1022308.contigs.RAST.CDS.3501

7. L-Glutamate 5-Semialdehyde Dehydratase (Spontaneous)
   L-Glutamate 5-semialdehyde => 1-Pyrroline-5-carboxylate + H2O + H+  (cytoplasm)

Subsystem: Urea cycle